Pentose and glucuronate interconversion in Mucilaginibacter gossypii

Class: Carbohydrate metabolism. Proteins placed by automatic annotation (unreviewed entries).

Member: mannonate dehydratase (EC 4.2.1.8). Genes: uxuA (SAMN05192573_12314, A0A1G8LEI9), uxuA (SAMN05192573_12452, A0A1G8LUQ0)
  D-mannonate = 2-dehydro-3-deoxy-D-gluconate + H2O [RHEA:20097]
Member: glucuronate isomerase (EC 5.3.1.12). Genes: uxaC (SAMN05192573_103535, A0A1G7ULP1)
  aldehydo-D-galacturonate = keto-D-tagaturonate [RHEA:27702]
  D-glucuronate = D-fructuronate [RHEA:13049]
